L-lysine biosynthesis via DAP pathway in Bacteroides helcogenes P 36-108

Class: Amino-acid biosynthesis. Proteins placed by automatic annotation (unreviewed entries).

Sub-pathway: (S)-tetrahydrodipicolinate from L-aspartate
Step 1 of 4: aspartate kinase (EC 2.7.2.4). Genes: Bache_1878 (E6SPL5)
  L-aspartate + ATP = 4-phospho-L-aspartate + ADP [RHEA:23776]
Step 1 of 4: aspartate kinase (EC 2.7.2.4); homoserine dehydrogenase (EC 1.1.1.3). Genes: Bache_1164 (E6SSR1)
  L-aspartate + ATP = 4-phospho-L-aspartate + ADP [RHEA:23776]
  L-homoserine + NAD(+) = L-aspartate 4-semialdehyde + NADH + H(+) [RHEA:15757]
  L-homoserine + NADP(+) = L-aspartate 4-semialdehyde + NADPH + H(+) [RHEA:15761]
Step 2 of 4: aspartate-semialdehyde dehydrogenase (EC 1.2.1.11). Genes: asd (Bache_0385, E6SUX6)
  L-aspartate 4-semialdehyde + phosphate + NADP(+) = 4-phospho-L-aspartate + NADPH + H(+) [RHEA:24284]
Step 3 of 4: 4-hydroxy-tetrahydrodipicolinate synthase (EC 4.3.3.7). Genes: dapA (Bache_2296, E6STL7)
  L-aspartate 4-semialdehyde + pyruvate = (2S,4S)-4-hydroxy-2,3,4,5-tetrahydrodipicolinate + H2O + H(+) [RHEA:34171]

Sub-pathway: DL-2,6-diaminopimelate from (S)-tetrahydrodipicolinate
Step 1 of 1: diaminopimelate dehydrogenase (EC 1.4.1.16). Genes: Bache_3222 (E6SRQ6)
  meso-2,6-diaminopimelate + NADP(+) + H2O = (S)-2-amino-6-oxoheptanedioate + NH4(+) + NADPH + H(+) [RHEA:13561]

Sub-pathway: LL-2,6-diaminopimelate from (S)-tetrahydrodipicolinate (aminotransferase route)
Step 1 of 1: LL-diaminopimelate aminotransferase (EC 2.6.1.83). Genes: dapL (Bache_2074, E6SRE2)
  (2S,6S)-2,6-diaminopimelate + 2-oxoglutarate = (S)-2,3,4,5-tetrahydrodipicolinate + L-glutamate + H2O + H(+) [RHEA:23988]

Sub-pathway: DL-2,6-diaminopimelate from LL-2,6-diaminopimelate
Step 1 of 1: diaminopimelate epimerase (EC 5.1.1.7). Genes: dapF (Bache_2075, E6SRE3)
  (2S,6S)-2,6-diaminopimelate = meso-2,6-diaminopimelate [RHEA:15393]

Sub-pathway: L-lysine from DL-2,6-diaminopimelate
Step 1 of 1: diaminopimelate decarboxylase (EC 4.1.1.20). Genes: lysA (Bache_1879, E6SPL6)
  meso-2,6-diaminopimelate + H(+) = L-lysine + CO2 [RHEA:15101]
